Peptidoglycan biosynthesis in Cryobacterium luteum

Class: Cell wall biogenesis. Proteins placed by automatic annotation (unreviewed entries).

Member: D-alanine--D-alanine ligase (EC 6.3.2.4). Genes: ddl (E3O10_15145, A0A5F0D244), ddl (E3O10_01815, A0A5F0DF58)
  2 D-alanine + ATP = D-alanyl-D-alanine + ADP + phosphate + H(+) [RHEA:11224]
Member: UDP-N-acetylmuramate dehydrogenase (EC 1.3.1.98). Genes: murB (E3O10_12080, A0A1H8ALH5)
  UDP-N-acetyl-alpha-D-muramate + NADP(+) = UDP-N-acetyl-3-O-(1-carboxyvinyl)-alpha-D-glucosamine + NADPH + H(+) [RHEA:12248]
Member: glutamate racemase (EC 5.1.1.3). Genes: murI (E3O10_08560, A0A1H8E7Z3)
  L-glutamate = D-glutamate [RHEA:12813]
Member: UDP-N-acetylmuramoyl-L-alanine--D-glutamate ligase (EC 6.3.2.9). Genes: murD (E3O10_15955, A0A1H8GSN8)
  UDP-N-acetyl-alpha-D-muramoyl-L-alanine + D-glutamate + ATP = UDP-N-acetyl-alpha-D-muramoyl-L-alanyl-D-glutamate + ADP + phosphate + H(+) [RHEA:16429]
Member: UDP-N-acetylglucosamine 1-carboxyvinyltransferase (EC 2.5.1.7). Genes: murA (E3O10_15160, A0A5F0D3B2)
  phosphoenolpyruvate + UDP-N-acetyl-alpha-D-glucosamine = UDP-N-acetyl-3-O-(1-carboxyvinyl)-alpha-D-glucosamine + phosphate [RHEA:18681]
Member: UDP-N-acetylmuramate--L-alanine ligase (EC 6.3.2.8). Genes: murC (E3O10_15970, A0A1H8GQZ4)
  UDP-N-acetyl-alpha-D-muramate + L-alanine + ATP = UDP-N-acetyl-alpha-D-muramoyl-L-alanine + ADP + phosphate + H(+) [RHEA:23372]
Member: UDP-N-acetylmuramoyl-tripeptide--D-alanyl-D-alanine ligase (EC 6.3.2.10). Genes: murF (E3O10_15945, A0A1H8GRB4)
  D-alanyl-D-alanine + UDP-N-acetyl-alpha-D-muramoyl-L-alanyl-gamma-D-glutamyl-meso-2,6-diaminopimelate + ATP = UDP-N-acetyl-alpha-D-muramoyl-L-alanyl-gamma-D-glutamyl-meso-2,6-diaminopimeloyl-D-alanyl-D-alanine + ADP + phosphate + H(+) [RHEA:28374]
Member: phospho-N-acetylmuramoyl-pentapeptide-transferase (EC 2.7.8.13). Genes: mraY (E3O10_15950, A0A1H8GRV4)
  UDP-N-acetyl-alpha-D-muramoyl-L-alanyl-gamma-D-glutamyl-meso-2,6-diaminopimeloyl-D-alanyl-D-alanine + di-trans,octa-cis-undecaprenyl phosphate = di-trans,octa-cis-undecaprenyl diphospho-N-acetyl-alpha-D-muramoyl-L-alanyl-D-glutamyl-meso-2,6-diaminopimeloyl-D-alanyl-D-alanine + UMP [RHEA:28386]
Member: undecaprenyldiphospho-muramoylpentapeptide beta-N-acetylglucosaminyltransferase (EC 2.4.1.227). Genes: murG (E3O10_15965, A0A1H8GQY3)
  di-trans,octa-cis-undecaprenyl diphospho-N-acetyl-alpha-D-muramoyl-L-alanyl-D-glutamyl-meso-2,6-diaminopimeloyl-D-alanyl-D-alanine + UDP-N-acetyl-alpha-D-glucosamine = di-trans,octa-cis-undecaprenyl diphospho-[N-acetyl-alpha-D-glucosaminyl-(1->4)]-N-acetyl-alpha-D-muramoyl-L-alanyl-D-glutamyl-meso-2,6-diaminopimeloyl-D-alanyl-D-alanine + UDP + H(+) [RHEA:31227]
Member: lipid II isoglutaminyl synthase (glutamine-hydrolyzing) (EC 6.3.5.13); glutaminase (EC 3.5.1.2). Genes: gatD (E3O10_06250, A0A1H8DAP1)
  beta-D-GlcNAc-(1->4)-Mur2Ac(oyl-L-Ala-gamma-D-Glu-L-Lys-D-Ala-D-Ala)-di-trans,octa-cis-undecaprenyl diphosphate + L-glutamine + ATP + H2O = beta-D-GlcNAc-(1->4)-Mur2Ac(oyl-L-Ala-D-isoglutaminyl-L-Lys-D-Ala-D-Ala)-di-trans,octa-cis-undecaprenyl diphosphate + L-glutamate + ADP + phosphate + H(+) [RHEA:57928]
  L-glutamine + H2O = L-glutamate + NH4(+) [RHEA:15889]
Other members. Genes: murE (E3O10_15940, A0A1H8GRK3)
